# Gper1
Organism: Mus musculus (translated from human by orthology)
Modification: phosphorylation
Evidence: text mining, prediction, high-throughput screens or automatic expansion of pathway diagrams; not curated as such by hand; the effect may be indirect
Protein name: G protein-coupled estrogen receptor 1

Proteins and sites reported downstream:
Esr1: Ser122 [REACH; PMID 32001259]
Nos3: Ser1178 [REACH; PMID 29395974]
Ptk2: Tyr397 [REACH; PMID 30728047]; Tyr428 [REACH; PMID 30728047]